EMBL GEMs Gelidibacter algens ACAM 536: Pyrimidine metabolism
Organism: Gelidibacter algens ACAM 536
4 reactions and 3 genes.
The model file names no subsystems; reactions are grouped by the subsystem or pathway that their identifiers have in BiGG, VMH, KEGG or MetaCyc, so a group may be only a fragment of its pathway.

reaction | equation | compartment | EC | gene rule | PMID
DCMP deaminase | DCMP + H+ + H2O ⇌ DUMP + Ammonium | cytosol | 3.5.4.12 | WP_066431711.1 | -
ITP:cytidine 5'-phosphotransferase | Cytidine + ITP → CMP + H+ + IDP | cytosol | 2.7.1.48 | WP_066430098.1 | -
Pyruvate kinase(5) | H+ + IDP + Phosphoenolpyruvate → ITP + Pyruvate | cytosol | 2.7.1.40 | WP_066434555.1 | -
Uridine kinase (ITP:Uridine) | ITP + Uridine → H+ + IDP + UMP | cytosol | 2.7.1.48 | WP_066430098.1 | -

Genes: WP_066431711.1, WP_066430098.1, WP_066434555.1